# D-Amino acid metabolism - Chryseoglobus sp. 28M-23
KEGG pathway chre00470
Organism: Chryseoglobus sp. 28M-23 (Prokaryotes > Bacteria > Actinomycetota > Microcella)
Genes are placed on KEGG's reference pathway by orthology. The organism may not use every step.
Only part of this genome's gene assignments is listed here.
Class: Metabolism > Metabolism of other amino acids

## Reactions
L-Alanine <=> D-Alanine (R00401, EC 5.1.1.1). Catalysed by alanine racemase: alr (IE160_01245).
D-Alanine => D-Alanyl-D-alanine. ATP + 2 D-Alanine <=> ADP + Orthophosphate + D-Alanyl-D-alanine (R01150, EC 6.3.2.4). Catalysed by D-alanine-D-alanine ligase: IE160_03420, IE160_12390.
L-Aspartate <=> D-Aspartate (R00491, EC 5.1.1.13). Catalysed by aspartate racemase: IE160_02350.
D-Glutamine => D-Glutamate. D-Glutamine + H2O <=> D-Glutamate + Ammonia (R01579, EC 3.5.1.2). Catalysed by phosphoribosylformylglycinamidine synthase subunit PurQ / glutaminase: purQ (IE160_11865).
D-Glutamate => UDP-N-acetylmuramoyl-L-alanyl-D-glutamate. ATP + UDP-N-acetylmuramoyl-L-alanine + D-Glutamate <=> ADP + Orthophosphate + UDP-N-acetylmuramoyl-L-alanyl-D-glutamate (R02783, EC 6.3.2.9). Catalysed by UDP-N-acetylmuramoylalanine--D-glutamate ligase: IE160_06865.
L-Glutamate <=> D-Glutamate (R00260, EC 5.1.1.3). Catalysed by glutamate racemase: IE160_03830.
LL-2,6-Diaminoheptanedioate <=> meso-2,6-Diaminoheptanedioate (R02735, EC 5.1.1.7). Catalysed by diaminopimelate epimerase: IE160_07735.
meso-2,6-Diaminoheptanedioate => L-Lysine. meso-2,6-Diaminoheptanedioate <=> L-Lysine + CO2 (R00451, EC 4.1.1.20). Catalysed by diaminopimelate decarboxylase: lysA (IE160_04445).
